Organism: Durio zibethinus
Source: MapMan bin assignment (PLAZA 5.0)

Genes assigned to this bin (6):
Duzib093G1548, Duzib106G0321, Duzib128G1985, Duzib248G0455, Duzib251G0707, Duzib268G0485

MapMan bin: Protein homeostasis > ubiquitin-proteasome system > ubiquitin-fold protein conjugation > ubiquitin conjugation (ubiquitylation) > polyubiquitination > Ubc13-Uev1 conjugating E2 complex > component Uev1
Identifier: 19.2.2.1.5.1.2
Parent bin: Protein homeostasis > ubiquitin-proteasome system > ubiquitin-fold protein conjugation > ubiquitin conjugation (ubiquitylation) > polyubiquitination > Ubc13-Uev1 conjugating E2 complex
